Organism: Paracoccus aestuariivivens. Proteins placed by automatic annotation (unreviewed entries).

Sub-pathway: 2-hydroxy-3-oxosuccinate from L-tartrate
Step 1 of 1: tartrate dehydrogenase (EC 1.1.1.93); tartrate decarboxylase (EC 4.1.1.73); D-malate dehydrogenase (decarboxylating) (EC 1.1.1.83). Genes: GL286_11890 (A0A6L6JES3)
  (2R,3R)-tartrate + NAD(+) = 2-hydroxy-3-oxosuccinate + NADH + H(+) [RHEA:15209]
  (2R,3R)-tartrate + H(+) = (R)-glycerate + CO2 [RHEA:13317]
  tartrate + NAD(+) = 2-hydroxy-3-oxosuccinate + NADH + H(+) [RHEA:18853]
  (2R,3S)-tartrate + NAD(+) = 2-hydroxy-3-oxosuccinate + NADH + H(+) [RHEA:16457]
  (R)-malate + NAD(+) = pyruvate + CO2 + NADH [RHEA:18365]
Step 1 of 1: tartrate dehydrogenase (EC 1.1.1.93); D-malate dehydrogenase (decarboxylating) (EC 1.1.1.83); tartrate decarboxylase (EC 4.1.1.73). Genes: GL286_21515 (A0A6L6JJF0)
  (2R,3S)-tartrate + NAD(+) = 2-hydroxy-3-oxosuccinate + NADH + H(+) [RHEA:16457]
  (R)-malate + NAD(+) = pyruvate + CO2 + NADH [RHEA:18365]
  (2R,3R)-tartrate + NAD(+) = 2-hydroxy-3-oxosuccinate + NADH + H(+) [RHEA:15209]
  tartrate + NAD(+) = 2-hydroxy-3-oxosuccinate + NADH + H(+) [RHEA:18853]
  (2R,3R)-tartrate + H(+) = (R)-glycerate + CO2 [RHEA:13317]

Pathway: tartrate degradation (carbohydrate acid metabolism) in Paracoccus aestuariivivens.
